Organism: Cucumis sativus
Source: MapMan bin assignment (MapMan store resource 536)

Genes assigned to this bin (1):
- csav3_3g029860

MapMan bin: RNA processing > RNA homeostasis > Exosome complex > EXO9 core complex > component CSL4
Identifier: 16.4.2.1.8
Parent bin: RNA processing > RNA homeostasis > Exosome complex > EXO9 core complex
